Pentose phosphate pathway in Jaculus jaculus

Class: Carbohydrate degradation. Proteins placed by automatic annotation (unreviewed entries).

Sub-pathway: D-glyceraldehyde 3-phosphate and beta-D-fructose 6-phosphate from D-ribose 5-phosphate and D-xylulose 5-phosphate (non-oxidative stage)
Step 2 of 3: transaldolase (EC 2.2.1.2). Genes: Taldo1 (A0A8C5P2Y8)
  D-sedoheptulose 7-phosphate + D-glyceraldehyde 3-phosphate = D-erythrose 4-phosphate + beta-D-fructose 6-phosphate [RHEA:17053]

Sub-pathway: D-ribulose 5-phosphate from D-glucose 6-phosphate (oxidative stage)
Step 1 of 3: glucose-6-phosphate dehydrogenase (NADP(+)) (EC 1.1.1.49); glucose-6-phosphate dehydrogenase [NAD(P)(+)] (EC 1.1.1.363). Genes: G6pd (A0A8C5LL17)
  D-glucose 6-phosphate + NADP(+) = 6-phospho-D-glucono-1,5-lactone + NADPH + H(+) [RHEA:15841]
Step 2 of 3: 6-phosphogluconolactonase (EC 3.1.1.31). Genes: Pgls (A0A8C5L3R5)
  6-phospho-D-glucono-1,5-lactone + H2O = 6-phospho-D-gluconate + H(+) [RHEA:12556]
Step 2 of 3: 6-phosphogluconolactonase (EC 3.1.1.31); glucose-6-phosphate dehydrogenase (NADP(+)) (EC 1.1.1.49); glucose-6-phosphate dehydrogenase [NAD(P)(+)] (EC 1.1.1.363); glucose 1-dehydrogenase [NAD(P)(+)] (EC 1.1.1.47). Genes: H6pd (A0A8C5KFN5)
  6-phospho-D-glucono-1,5-lactone + H2O = 6-phospho-D-gluconate + H(+) [RHEA:12556]
  D-glucose 6-phosphate + NADP(+) = 6-phospho-D-glucono-1,5-lactone + NADPH + H(+) [RHEA:15841]
  D-glucose 6-phosphate + NAD(+) = 6-phospho-D-glucono-1,5-lactone + NADH + H(+) [RHEA:38215]
  D-glucose + NAD(+) = D-glucono-1,5-lactone + NADH + H(+) [RHEA:14293]
  D-glucosamine 6-phosphate + NADP(+) = 2-amino-2-deoxy-6-phospho-D-glucono-1,5-lactone + NADPH + 2 H(+) [RHEA:62088]
  D-galactose 6-phosphate + NADP(+) = 6-phospho-D-galactono-1,5-lactone + NADPH + H(+) [RHEA:62072]
  D-galactose 6-phosphate + NAD(+) = 6-phospho-D-galactono-1,5-lactone + NADH + H(+) [RHEA:62076]
  2-deoxy-D-glucose 6-phosphate + NAD(+) = 2-deoxy-6-phospho-D-glucono-1,5-lactone + NADH + H(+) [RHEA:62064]
  D-glucose 6-sulfate + NADP(+) = 6-sulfo-D-glucono-1,5-lactone + NADPH + H(+) [RHEA:62080]
  D-glucose + NADP(+) = D-glucono-1,5-lactone + NADPH + H(+) [RHEA:14405]
  2-deoxy-D-glucose 6-phosphate + NADP(+) = 2-deoxy-6-phospho-D-glucono-1,5-lactone + NADPH + H(+) [RHEA:62068]
Step 2 of 3: 6-phosphogluconolactonase (EC 3.1.1.31); glucose-6-phosphate dehydrogenase (NADP(+)) (EC 1.1.1.49); glucose-6-phosphate dehydrogenase [NAD(P)(+)] (EC 1.1.1.363); glucose 1-dehydrogenase [NAD(P)(+)] (EC 1.1.1.47). Genes: H6pd (A0A8C5KIB9)
  6-phospho-D-glucono-1,5-lactone + H2O = 6-phospho-D-gluconate + H(+) [RHEA:12556]
  D-glucose 6-phosphate + NADP(+) = 6-phospho-D-glucono-1,5-lactone + NADPH + H(+) [RHEA:15841]
  D-glucose 6-phosphate + NAD(+) = 6-phospho-D-glucono-1,5-lactone + NADH + H(+) [RHEA:38215]
  D-glucose 6-sulfate + NADP(+) = 6-sulfo-D-glucono-1,5-lactone + NADPH + H(+) [RHEA:62080]
  D-glucose + NAD(+) = D-glucono-1,5-lactone + NADH + H(+) [RHEA:14293]
  2-deoxy-D-glucose 6-phosphate + NADP(+) = 2-deoxy-6-phospho-D-glucono-1,5-lactone + NADPH + H(+) [RHEA:62068]
  D-galactose 6-phosphate + NADP(+) = 6-phospho-D-galactono-1,5-lactone + NADPH + H(+) [RHEA:62072]
  D-glucose + NADP(+) = D-glucono-1,5-lactone + NADPH + H(+) [RHEA:14405]
  D-glucosamine 6-phosphate + NADP(+) = 2-amino-2-deoxy-6-phospho-D-glucono-1,5-lactone + NADPH + 2 H(+) [RHEA:62088]
  D-galactose 6-phosphate + NAD(+) = 6-phospho-D-galactono-1,5-lactone + NADH + H(+) [RHEA:62076]
  2-deoxy-D-glucose 6-phosphate + NAD(+) = 2-deoxy-6-phospho-D-glucono-1,5-lactone + NADH + H(+) [RHEA:62064]
Step 3 of 3: phosphogluconate dehydrogenase (NADP(+)-dependent, decarboxylating) (EC 1.1.1.44). Genes: Pgd (A0A8C5KFH5)
  6-phospho-D-gluconate + NADP(+) = D-ribulose 5-phosphate + CO2 + NADPH [RHEA:10116]

Not placed at a step:
Other members. Genes: Rpia (A0A8C5KI04)
